Ligases: forming carbon-carbon bonds (EC 6.4) in the metabolic network bigg_STM_v1_0 of Salmonella typhimurium (strain LT2 / SGSC1412 / ATCC 700720)

- Acetyl-CoA carboxylase (ACCOAC): hydrogencarbonate + acetyl-CoA + ATP => malonyl-CoA + ADP + H(+) + phosphate [cytoplasm]. Genes: accA and accD and accC and accB. EC 6.4.1.2
